Pentose and glucuronate interconversion in Kribbella albertanoniae

Class: Carbohydrate metabolism. Proteins placed by automatic annotation (unreviewed entries).

Member: glucuronate isomerase (EC 5.3.1.12). Genes: uxaC (E1261_28520, A0A4R4PMJ1)
  D-glucuronate = D-fructuronate [RHEA:13049]
